Acetoin degradation in Brevibacillus laterosporus

Class: Ketone degradation. Proteins placed by automatic annotation (unreviewed entries).

Other members. Genes: EEL30_01185 (A0A502IA56)
